One subsystem of AGORA2 Paenibacillus phocaensis DSM 101777, a genome-scale metabolic model of Paenibacillus phocaensis DSM 101777, version 2.01: 146 reactions and 27 genes (part 1 of 2).
Reactions are grouped by the subsystem they have in other AGORA2 strains.

- 1-tetradecanoyl-sn-glycerol 3-phosphate + Tetradecanoyl-CoA (n-C14:0CoA) → CoA + 1,2-ditetradecanoyl-sn-glycerol 3-phosphate in the cytoplasm. myristoyl-1-acylglycerol-3-phosphate O-acyltransferase (EC 2.3.1.51), encoded by BN3795_RS07270. MetaNetX MNXR94333.
- CTP + H+ + 1,2-ditetradecanoyl-sn-glycerol 3-phosphate → CDP-1,2-ditetradecanoylglycerol + Diphosphate in the cytoplasm. CDP-diacylglycerol synthetase (n-C14:0) (EC 2.7.7.41), encoded by BN3795_RS07505 or BN3795_RS17650. MetaNetX MNXR82152.
- CDP-1,2-ditetradecanoylglycerol + Glycerol 3-phosphate → CMP + H+ + Phosphatidylglycerophosphate (ditetradecanoyl, n-C14:0) in the cytoplasm. Phosphatidylglycerol synthase (n-C14:0) (EC 2.7.8.5), encoded by BN3795_RS17470. MetaNetX MNXR69693.
- CDP-1,2-ditetradecanoylglycerol + L-serine → CMP + H+ + phosphatidylserine (ditetradecanoyl, n-C14:0) in the cytoplasm. Phosphatidylserine syntase (n-C14:0) (EC 2.7.8.8), encoded by BN3795_RS16080 or BN3795_RS05510. MetaNetX MNXR69813.
- H+ + phosphatidylserine (ditetradecanoyl, n-C14:0) → CO2 + phosphatidylethanolamine (ditetradecanoyl, n-C14:0) in the cytoplasm. Phosphatidylserine decarboxylase (n-C14:0) (EC 4.1.1.65), encoded by BN3795_RS02990. MetaNetX MNXR69802.
- 1-octadecanoyl-sn-glycerol 3-phosphate + Stearoyl-CoA (n-C18:0CoA) → CoA + 1,2-dioctadecanoyl-sn-glycerol 3-phosphate in the cytoplasm. stearoyl-1-acylglycerol-3-phosphate O-acyltransferase (EC 2.3.1.51), encoded by BN3795_RS07270. MetaNetX MNXR94334.
- CTP + H+ + 1,2-dioctadecanoyl-sn-glycerol 3-phosphate → CDP-1,2-dioctadecanoylglycerol + Diphosphate in the cytoplasm. CDP-diacylglycerol synthetase (n-C18:0) (EC 2.7.7.41), encoded by BN3795_RS17650 or BN3795_RS07505. MetaNetX MNXR82154.
- CDP-1,2-dioctadecanoylglycerol + Glycerol 3-phosphate → CMP + H+ + Phosphatidylglycerophosphate (dioctadecanoyl, n-C18:0) in the cytoplasm. Phosphatidylglycerol synthase (n-C18:0) (EC 2.7.8.5), encoded by BN3795_RS17470. MetaNetX MNXR69698.
- H2O + Phosphatidylglycerophosphate (dioctadecanoyl, n-C18:0) → Phosphatidylglycerol (dioctadecanoyl, n-C18:0) + phosphate in the cytoplasm. phosphatidylglycerol phosphate phosphatase (n-C18:0) (EC 3.1.3.27), no gene assigned. MetaNetX MNXR69686.
- 2 Phosphatidylglycerol (dioctadecanoyl, n-C18:0) ⇌ cardiolipin (tetraoctadecanoyl, n-C18:0) + Glycerol in the cytoplasm. stearoyl-cardiolipin synthase (EC 2.7.8.-), no gene assigned. MetaNetX MNXR80555.
- ATP + Glycerol → ADP + Glycerol 3-phosphate + H+ in the cytoplasm. Glycerol Kinase (EC 2.7.1.30), encoded by BN3795_RS02815. Rhea 21647; KEGG R00847; MetaNetX MNXR100348.
- Dodecanoyl-ACP (n-C12:0ACP) + Glycerol 3-phosphate → 1-acyl-sn-glycerol 3-phosphate(2-) + acyl carrier protein in the cytoplasm. glycerol-3-phosphate acyltransferase (C12:0) (EC 2.3.1.15), encoded by BN3795_RS18045. MetaNetX MNXR55513.
- 1-acyl-sn-glycerol 3-phosphate(2-) + Dodecanoyl-ACP (n-C12:0ACP) → acyl carrier protein + 1,2-didodecanoyl-sn-glycerol 3-phosphate in the cytoplasm. 1-tetradecanoyl-sn-glycerol 3-phosphate O-acyltransferase (n-C12:0) (EC 2.3.1.51), encoded by BN3795_RS07270. MetaNetX MNXR68311.
- CTP + H+ + 1,2-didodecanoyl-sn-glycerol 3-phosphate → CDP-1,2-didodecanoylglycerol + Diphosphate in the cytoplasm. CDP-diacylglycerol synthetase (n-C12:0) (EC 2.7.7.41), encoded by BN3795_RS07505 or BN3795_RS17650. MetaNetX MNXR68647.
- CDP-1,2-didodecanoylglycerol + Glycerol 3-phosphate → CMP + H+ + Phosphatidylglycerophosphate (didodecanoyl, n-C12:0) in the cytoplasm. Phosphatidylglycerol synthase (n-C12:0) (EC 2.7.8.5), encoded by BN3795_RS17470. MetaNetX MNXR69692.
- CDP-1,2-didodecanoylglycerol + L-serine → CMP + H+ + phosphatidylserine (didodecanoyl, n-C12:0) in the cytoplasm. Phosphatidylserine syntase (n-C12:0) (EC 2.7.8.8), encoded by BN3795_RS05510 or BN3795_RS16080. MetaNetX MNXR69812.
- H+ + phosphatidylserine (didodecanoyl, n-C12:0) → CO2 + phosphatidylethanolamine (didodecanoyl, n-C12:0) in the cytoplasm. Phosphatidylserine decarboxylase (n-C12:0) (EC 4.1.1.65), encoded by BN3795_RS02990. MetaNetX MNXR84034.
- 1-acyl-sn-glycerol 3-phosphate(2-) + H2O → laurate + Glycerol 3-phosphate + H+ in the cytoplasm. Lysophospholipase L1 (2-acylglycerophosphotidate, n-C12:0) (EC 3.1.1.5), encoded by BN3795_RS21545 or BN3795_RS24295. MetaNetX MNXR3269.
- Glycerol 3-phosphate + cis-tetradec-7-enoyl-[acyl-carrier protein] (n-C14:1) → 1-tetradec-7-enoyl-sn-glycerol 3-phosphate + acyl carrier protein in the cytoplasm. glycerol-3-phosphate acyltransferase (C14:1) (EC 2.3.1.15), encoded by BN3795_RS18045. MetaNetX MNXR69066.
- 1-tetradec-7-enoyl-sn-glycerol 3-phosphate + cis-tetradec-7-enoyl-[acyl-carrier protein] (n-C14:1) → acyl carrier protein + 1,2-ditetradec-7-enoyl-sn-glycerol 3-phosphate in the cytoplasm. 1-tetradec-7-enoyl-sn-glycerol 3-phosphate O-acyltransferase (n-C14:1) (EC 2.3.1.51), encoded by BN3795_RS07270. MetaNetX MNXR68313.
- CTP + H+ + 1,2-ditetradec-7-enoyl-sn-glycerol 3-phosphate → CDP-1,2-ditetradec-7-enoylglycerol + Diphosphate in the cytoplasm. CDP-diacylglycerol synthetase (n-C14:1) (EC 2.7.7.41), encoded by BN3795_RS17650 or BN3795_RS07505. MetaNetX MNXR68649.
- CDP-1,2-ditetradec-7-enoylglycerol + Glycerol 3-phosphate → CMP + H+ + Phosphatidylglycerophosphate (ditetradec-7-enoyl, n-C14:1) in the cytoplasm. Phosphatidylglycerol synthase (n-C14:1) (EC 2.7.8.5), encoded by BN3795_RS17470. MetaNetX MNXR69694.
- CDP-1,2-ditetradec-7-enoylglycerol + L-serine → CMP + H+ + phosphatidylserine (ditetradec-7-enoyl, n-C14:1) in the cytoplasm. Phosphatidylserine syntase (n-C14:1) (EC 2.7.8.8), encoded by BN3795_RS16080 or BN3795_RS05510. MetaNetX MNXR69814.
- H+ + phosphatidylserine (ditetradec-7-enoyl, n-C14:1) → CO2 + phosphatidylethanolamine (ditetradec-7-enoyl, n-C14:1) in the cytoplasm. Phosphatidylserine decarboxylase (n-C14:1) (EC 4.1.1.65), encoded by BN3795_RS02990. MetaNetX MNXR94266.
- 1-tetradec-7-enoyl-sn-glycerol 3-phosphate + H2O → Glycerol 3-phosphate + H+ + tetradecenoate (n-C14:1) in the cytoplasm. Lysophospholipase L1 (2-acylglycerophosphotidate, n-C14:1) (EC 3.1.1.5), encoded by BN3795_RS21545 or BN3795_RS24295. MetaNetX MNXR69333.
- Glycerol 3-phosphate + Palmitoyl-ACP (n-C16:0ACP) → 1-hexadecanoyl-sn-glycerol 3-phosphate + acyl carrier protein in the cytoplasm. glycerol-3-phosphate acyltransferase (C16:0) (EC 2.3.1.15), encoded by BN3795_RS18045. MetaNetX MNXR69067.
- 1-hexadecanoyl-sn-glycerol 3-phosphate + Palmitoyl-CoA (n-C16:0CoA) → CoA + 1,2-dihexadecanoyl-sn-glycerol 3-phosphate in the cytoplasm. palmitoyl-1-acylglycerol-3-phosphate O-acyltransferase (EC 2.3.1.51), encoded by BN3795_RS07270. MetaNetX MNXR94332.
- CTP + H+ + 1,2-dihexadecanoyl-sn-glycerol 3-phosphate → CDP-1,2-dihexadecanoylglycerol + Diphosphate in the cytoplasm. CDP-diacylglycerol synthetase (n-C16:0) (EC 2.7.7.41), encoded by BN3795_RS07505 or BN3795_RS17650. MetaNetX MNXR82153.
- CDP-1,2-dihexadecanoylglycerol + Glycerol 3-phosphate → CMP + H+ + Phosphatidylglycerophosphate (dihexadecanoyl, n-C16:0) in the cytoplasm. Phosphatidylglycerol synthase (n-C16:0) (EC 2.7.8.5), encoded by BN3795_RS17470. MetaNetX MNXR69695.
- CDP-1,2-dihexadecanoylglycerol + L-serine → CMP + H+ + phosphatidylserine (dihexadecanoyl, n-C16:0) in the cytoplasm. Phosphatidylserine syntase (n-C16:0) (EC 2.7.8.8), encoded by BN3795_RS05510 or BN3795_RS16080. MetaNetX MNXR69815.
- H+ + phosphatidylserine (dihexadecanoyl, n-C16:0) → CO2 + phosphatidylethanolamine (dihexadecanoyl, n-C16:0) in the cytoplasm. Phosphatidylserine decarboxylase (n-C16:0) (EC 4.1.1.65), encoded by BN3795_RS02990. MetaNetX MNXR69804.
- 1-hexadecanoyl-sn-glycerol 3-phosphate + Palmitoyl-ACP (n-C16:0ACP) → acyl carrier protein + 1,2-dihexadecanoyl-sn-glycerol 3-phosphate in the cytoplasm. 1-hexadecanoyl-sn-glycerol 3-phosphate O-acyltransferase (n-C16:0) (EC 2.3.1.51), encoded by BN3795_RS07270. MetaNetX MNXR81583.
- 1-hexadecanoyl-sn-glycerol 3-phosphate + H2O → Glycerol 3-phosphate + H+ + Hexadecanoate (n-C16:0) in the cytoplasm. Lysophospholipase L1 (2-acylglycerophosphotidate, n-C16:0) (EC 3.1.1.5), encoded by BN3795_RS21545 or BN3795_RS24295. MetaNetX MNXR69334.
- CTP + Glycerol 3-phosphate + H+ → CDPglycerol + Diphosphate in the cytoplasm. glycerol-3-phosphate cytidylyltransferase (EC 2.7.7.39), no gene assigned. MetaNetX MNXR99874.
- Glycerol 3-phosphate + NAD+ ⇌ Dihydroxyacetone phosphate + H+ + NADH in the cytoplasm. Glycerol-3-Phosphate Dehydrogenase (NAD) (EC 1.1.1.94), encoded by BN3795_RS14015. MetaNetX MNXR2438.
- Dihydroxyacetone phosphate + H2O → glycerone + phosphate in the cytoplasm. Alkaline Phosphatase (EC 3.1.3.1), encoded by BN3795_RS14410 or BN3795_RS18675. MetaNetX MNXR662.
- Glycerol 3-phosphate + NADP+ → Dihydroxyacetone phosphate + H+ + NADPH in the cytoplasm. glycerol-3-phosphate dehydrogenase (NADP) (EC 1.1.1.94), encoded by BN3795_RS14015. Rhea 11099; KEGG R00844; MetaNetX MNXR99877.
- Glycerol 3-phosphate + Ubiquinone-8 → Dihydroxyacetone phosphate + Ubiquinol-8 in the cytoplasm. glycerol-3-phosphate dehydrogenase (ubiquinone-8) (EC 1.1.99.5), encoded by BN3795_RS08385. MetaNetX MNXR69074.
- Glycerol 3-phosphate + Menaquinone 8 → Dihydroxyacetone phosphate + Menaquinol 8 in the cytoplasm. glycerol-3-phosphate dehydrogenase (menaquinone-8) (EC 1.1.99.5), encoded by BN3795_RS08385. MetaNetX MNXR26706.
- 2-Demethylmenaquinone 8 + Glycerol 3-phosphate → 2-Demethylmenaquinol 8 + Dihydroxyacetone phosphate in the cytoplasm. glycerol-3-phosphate dehydrogenase (demethylmenaquinone-8) (EC 1.1.99.5), encoded by BN3795_RS08385. MetaNetX MNXR69075.
- FAD + Glycerol 3-phosphate → Dihydroxyacetone phosphate + FADH2 in the cytoplasm. glycerol 3 phosphate dehydrogenase FAD irreversible, encoded by BN3795_RS08385.
- CDP-1,2-dihexadec-9-enoylglycerol + Glycerol 3-phosphate → CMP + H+ + Phosphatidylglycerophosphate (dihexadec-9-enoyl, n-C16:1) in the cytoplasm. Phosphatidylglycerol synthase (n-C16:1) (EC 2.7.8.5), encoded by BN3795_RS17470. MetaNetX MNXR69697.
- CDP-1,2-dioctadec-11-enoylglycerol + Glycerol 3-phosphate → CMP + H+ + Phosphatidylglycerophosphate (dioctadec-11-enoyl, n-C18:1) in the cytoplasm. Phosphatidylglycerol synthase (n-C18:1) (EC 2.7.8.5), encoded by BN3795_RS17470. MetaNetX MNXR69699.
- CDP-1,2-dianteisopentadecanoylglycerol (12-methyl-tetradecanoyl, anteiso-C15) + Glycerol 3-phosphate → CMP + H+ + Phosphatidylglycerophosphate (12-methyl-tetradecanoyl, anteiso-C15) in the cytoplasm. anteisopentadecanoyl-CDPdiacylglycerolsn-glycerol-3-phosphate 3-phosphatidyltransferase (EC 2.7.8.5), encoded by BN3795_RS17470. MetaNetX MNXR28720.
- CDP-1,2-dianteisoheptadecanoylglycerol (14-methyl-hexadecanoyl, anteiso-C17) + Glycerol 3-phosphate → CMP + H+ + Phosphatidylglycerophosphate (14-methyl-hexadecanoyl, anteiso-C17) in the cytoplasm. anteisoheptadecanoyl-CDPdiacylglycerolsn-glycerol-3-phosphate 3-phosphatidyltransferase (EC 2.7.8.5), encoded by BN3795_RS17470. MetaNetX MNXR28717.
- CDP-1,2-diisotetradecanoylglycerol (12-methyl-tridecanoyl, iso-C14) + Glycerol 3-phosphate → CMP + H+ + Phosphatidylglycerophosphate (12-methyltridecanoyl, iso-C14) in the cytoplasm. isotetradecanoyl-CDPdiacylglycerolsn-glycerol-3-phosphate 3-phosphatidyltransferase (EC 2.7.8.5), encoded by BN3795_RS17470. MetaNetX MNXR28718.
- CDP-1,2-diisopentadecanoylglycerol (13-methyl-tetradecanoyl, iso-C15) + Glycerol 3-phosphate → CMP + H+ + Phosphatidylglycerophosphate (13-methyltetradecanoyl, iso-C15) in the cytoplasm. isopentadecanoyl-CDPdiacylglycerolsn-glycerol-3-phosphate 3-phosphatidyltransferase (EC 2.7.8.5), encoded by BN3795_RS17470. MetaNetX MNXR28719.
- CDP-1,2-diisohexadecanoylglycerol (14-methyl-pentadecanoyl, iso-C16) + Glycerol 3-phosphate → CMP + H+ + Phosphatidylglycerophosphate (14-methylpentadecanoyl, iso-C16) in the cytoplasm. isohexadecanoyl-CDPdiacylglycerolsn-glycerol-3-phosphate 3-phosphatidyltransferase (EC 2.7.8.5), encoded by BN3795_RS17470. MetaNetX MNXR28721.
- CDP-1,2-diisoheptadecanoylglycerol (15-methyl-hexadecanoyl, iso-C17) + Glycerol 3-phosphate → CMP + H+ + Phosphatidylglycerophosphate (15-methyl-hexadecanoyl, iso-C17) in the cytoplasm. isoheptadecanoyl-CDPdiacylglycerolsn-glycerol-3-phosphate 3-phosphatidyltransferase (EC 2.7.8.5), encoded by BN3795_RS17470. MetaNetX MNXR28716.
- CDP-1,2-dioctadecanoylglycerol + L-serine → CMP + H+ + phosphatidylserine (dioctadecanoyl, n-C18:0) in the cytoplasm. Phosphatidylserine syntase (n-C18:0) (EC 2.7.8.8), encoded by BN3795_RS05510 or BN3795_RS16080. MetaNetX MNXR69817.
- H+ + phosphatidylserine (dioctadecanoyl, n-C18:0) → CO2 + phosphatidylethanolamine (dioctadecanoyl, n-C18:0) in the cytoplasm. Phosphatidylserine decarboxylase (n-C18:0) (EC 4.1.1.65), encoded by BN3795_RS02990. MetaNetX MNXR69806.
- 1-anteisopentadecanoyl-sn-glycerol 3-phosphate (12-methyl-tetradecanoyl, anteiso-C15) + fa4coa,Anteiso-C15:0 CoA Anteisopentadecanoyl-CoA → CoA + H+ + 1,2-dianteisopentadecanoyl-sn-glycerol 3-phosphate (12-methyl-tetradecanoyl, anteiso-C15) in the cytoplasm. anteisopentadecanoyl-1-acylglycerol-3-phosphate O-acyltransferase (EC 2.3.1.51), encoded by BN3795_RS07270. MetaNetX MNXR28675.
- CTP + H+ + 1,2-dianteisopentadecanoyl-sn-glycerol 3-phosphate (12-methyl-tetradecanoyl, anteiso-C15) → CDP-1,2-dianteisopentadecanoylglycerol (12-methyl-tetradecanoyl, anteiso-C15) + Diphosphate in the cytoplasm. anteisopentadecanoyl-phosphatidate cytidylyltransferase (EC 2.7.7.41), encoded by BN3795_RS07505 or BN3795_RS17650. MetaNetX MNXR80505.
- CDP-1,2-dianteisopentadecanoylglycerol (12-methyl-tetradecanoyl, anteiso-C15) + L-serine → CMP + H+ + Phosphatidylserine (12-methyl-tetradecanoyl, anteiso-C15) in the cytoplasm. anteisopentadecanoyl-CDPdiacylglycerol-serine O-phosphatidyltransferase (EC 2.7.8.8), encoded by BN3795_RS16080 or BN3795_RS05510. MetaNetX MNXR28687.
- H+ + Phosphatidylserine (12-methyl-tetradecanoyl, anteiso-C15) → CO2 + Phosphatidylethanolamine (12-methyl-tetradecanoyl, anteiso-C15) in the cytoplasm. anteisopentadecanoyl-phosphatidylserine decarboxylase (EC 4.1.1.65), encoded by BN3795_RS02990. MetaNetX MNXR28693.
- 1-anteisoheptadecanoyl-sn-glycerol 3-phosphate (14-methyl-hexadecanoyl, anteiso-C17) + fa12coa,Anteiso-C17:0 CoA Anteisoheptadecanoyl-CoA → CoA + 1,2-dianteisoheptadecanoyl-sn-glycerol 3-phosphate (14-methyl-hexadecanoyl, anteiso-C17) in the cytoplasm. anteisoheptadecanoyl-1-acylglycerol-3-phosphate O-acyltransferase (EC 2.3.1.51), encoded by BN3795_RS07270. MetaNetX MNXR28671.
- CTP + H+ + 1,2-dianteisoheptadecanoyl-sn-glycerol 3-phosphate (14-methyl-hexadecanoyl, anteiso-C17) → CDP-1,2-dianteisoheptadecanoylglycerol (14-methyl-hexadecanoyl, anteiso-C17) + Diphosphate in the cytoplasm. anteisoheptadecanoyl-phosphatidate cytidylyltransferase (EC 2.7.7.41), encoded by BN3795_RS07505 or BN3795_RS17650. MetaNetX MNXR80502.
- CDP-1,2-dianteisoheptadecanoylglycerol (14-methyl-hexadecanoyl, anteiso-C17) + L-serine → CMP + H+ + Phosphatidylserine (14-methyl-hexadecanoyl, anteiso-C17) in the cytoplasm. anteisoheptadecanoyl-CDPdiacylglycerol-serine O-phosphatidyltransferase (EC 2.7.8.8), encoded by BN3795_RS16080 or BN3795_RS05510. MetaNetX MNXR28684.
- H+ + Phosphatidylserine (14-methyl-hexadecanoyl, anteiso-C17) → CO2 + Phosphatidylethanolamine (14-methyl-hexadecanoyl, anteiso-C17) in the cytoplasm. anteisoheptadecanoyl-phosphatidylserine decarboxylase (EC 4.1.1.65), encoded by BN3795_RS02990. MetaNetX MNXR28690.
- 1-isotetradecanoyl-sn-glycerol 3-phosphate (12-methyl-tridecanoyl, iso-C14) + fa1coa,Iso-C14:0 CoA Isotetradecanoyl-CoA → CoA + H+ + 1,2-diisotetradecanoyl-sn-glycerol 3-phosphate (12-methyl-tridecanoyl, iso-C14) in the cytoplasm. isotetradecanoyl-1-acylglycerol-3-phosphate O-acyltransferase (EC 2.3.1.51), encoded by BN3795_RS07270. MetaNetX MNXR28673.
- CTP + H+ + 1,2-diisotetradecanoyl-sn-glycerol 3-phosphate (12-methyl-tridecanoyl, iso-C14) → CDP-1,2-diisotetradecanoylglycerol (12-methyl-tridecanoyl, iso-C14) + Diphosphate in the cytoplasm. isotetradecanoyl-phosphatidate cytidylyltransferase (EC 2.7.7.41), encoded by BN3795_RS07505 or BN3795_RS17650. MetaNetX MNXR80503.
- CDP-1,2-diisotetradecanoylglycerol (12-methyl-tridecanoyl, iso-C14) + L-serine → CMP + H+ + Phosphatidylserine (12-methyl-tridecanoyl, iso-C14) in the cytoplasm. isotetradecanoyl-CDPdiacylglycerol-serine O-phosphatidyltransferase (EC 2.7.8.8), encoded by BN3795_RS16080 or BN3795_RS05510. MetaNetX MNXR28685.
- H+ + Phosphatidylserine (12-methyl-tridecanoyl, iso-C14) → CO2 + Phosphatidylethanolamine (12-methyl-tridecanoyl, iso-C14) in the cytoplasm. isotetradecanoyl-phosphatidylserine decarboxylase (EC 4.1.1.65), encoded by BN3795_RS02990. MetaNetX MNXR28691.
- 1-isopentadecanoyl-sn-glycerol 3-phosphate (13-methyl-tetradecanoyl, iso-C15) + fa3coa,Iso-C15:0 CoA Isopentadecanoyl-CoA → CoA + H+ + 1,2-diisopentadecanoyl-sn-glycerol 3-phosphate (13-methyl-tetradecanoyl, iso-C15) in the cytoplasm. isopentadecanoyl-1-acylglycerol-3-phosphate O-acyltransferase (EC 2.3.1.51), encoded by BN3795_RS07270. MetaNetX MNXR28674.
- CTP + H+ + 1,2-diisopentadecanoyl-sn-glycerol 3-phosphate (13-methyl-tetradecanoyl, iso-C15) → CDP-1,2-diisopentadecanoylglycerol (13-methyl-tetradecanoyl, iso-C15) + Diphosphate in the cytoplasm. isopentadecanoyl-phosphatidate cytidylyltransferase (EC 2.7.7.41), encoded by BN3795_RS07505 or BN3795_RS17650. MetaNetX MNXR80504.
- CDP-1,2-diisopentadecanoylglycerol (13-methyl-tetradecanoyl, iso-C15) + L-serine → CMP + H+ + Phosphatidylserine (13-methyl-tetradecanoyl, iso-C15) in the cytoplasm. isopentadecanoyl-CDPdiacylglycerol-serine O-phosphatidyltransferase (EC 2.7.8.8), encoded by BN3795_RS16080 or BN3795_RS05510. MetaNetX MNXR28686.
- H+ + Phosphatidylserine (13-methyl-tetradecanoyl, iso-C15) → CO2 + Phosphatidylethanolamine (13-methyl-tetradecanoyl, iso-C15) in the cytoplasm. isopentadecanoyl-phosphatidylserine decarboxylase (EC 4.1.1.65), encoded by BN3795_RS02990. MetaNetX MNXR28692.
- 1-isohexadecanoyl-sn-glycerol 3-phosphate (14-methyl-pentadecanoyl, iso-C16) + fa6coa,Iso-C16:0 CoA Isohexadecanoyl-CoA → CoA + H+ + 1,2-diisohexadecanoyl-sn-glycerol 3-phosphate (14-methyl-pentadecanoyl, iso-C16) in the cytoplasm. isohexadecanoyl-1-acylglycerol-3-phosphate O-acyltransferase (EC 2.3.1.51), encoded by BN3795_RS07270. MetaNetX MNXR28676.
- CTP + H+ + 1,2-diisohexadecanoyl-sn-glycerol 3-phosphate (14-methyl-pentadecanoyl, iso-C16) → CDP-1,2-diisohexadecanoylglycerol (14-methyl-pentadecanoyl, iso-C16) + Diphosphate in the cytoplasm. isohexadecanoyl-phosphatidate cytidylyltransferase (EC 2.7.7.41), encoded by BN3795_RS07505 or BN3795_RS17650. MetaNetX MNXR80506.
- CDP-1,2-diisohexadecanoylglycerol (14-methyl-pentadecanoyl, iso-C16) + L-serine → CMP + H+ + Phosphatidylserine (14-methyl-pentadecanoyl, iso-C16) in the cytoplasm. isohexadecanoyl-CDPdiacylglycerol-serine O-phosphatidyltransferase (EC 2.7.8.8), encoded by BN3795_RS05510 or BN3795_RS16080. MetaNetX MNXR28688.
- H+ + Phosphatidylserine (14-methyl-pentadecanoyl, iso-C16) → CO2 + Phosphatidylethanolamine (14-methyl-pentadecanoyl, iso-C16) in the cytoplasm. isohexadecanoyl-phosphatidylserine decarboxylase (EC 4.1.1.65), encoded by BN3795_RS02990. MetaNetX MNXR28694.
- 1-isoheptadecanoyl-sn-glycerol 3-phosphate (15-methyl-hexadecanoyl, iso-C17) + fa11coa, Iso-C17:0 CoA Isoheptadecanoyl-CoA → CoA + 1,2-diisoheptadecanoyl-sn-glycerol 3-phosphate (15-methyl-hexadecanoyl, iso-C17) in the cytoplasm. isoheptadecanoyl-1-acylglycerol-3-phosphate O-acyltransferase (EC 2.3.1.51), encoded by BN3795_RS07270. MetaNetX MNXR28672.
- CTP + H+ + 1,2-diisoheptadecanoyl-sn-glycerol 3-phosphate (15-methyl-hexadecanoyl, iso-C17) → CDP-1,2-diisoheptadecanoylglycerol (15-methyl-hexadecanoyl, iso-C17) + Diphosphate in the cytoplasm. isoheptadecanoyl-phosphatidate cytidylyltransferase (EC 2.7.7.41), encoded by BN3795_RS07505 or BN3795_RS17650. MetaNetX MNXR80501.

Subsystem: Glycerophospholipid metabolism